L-serine biosynthesis in Clostridium intestinale URNW

Class: Amino-acid biosynthesis. Proteins placed by automatic annotation (unreviewed entries).

Sub-pathway: L-serine from 3-phospho-D-glycerate
Step 1 of 3: phosphoglycerate dehydrogenase (EC 1.1.1.95); 2-oxoglutarate reductase (EC 1.1.1.399). Genes: CINTURNW_3980 (U2NIS2)
  (2R)-3-phosphoglycerate + NAD(+) = 3-phosphooxypyruvate + NADH + H(+) [RHEA:12641]
  (R)-2-hydroxyglutarate + NAD(+) = 2-oxoglutarate + NADH + H(+) [RHEA:49612]
Step 2 of 3: phosphoserine transaminase (EC 2.6.1.52). Genes: serC (CINTURNW_3981, U2PQR2)
  O-phospho-L-serine + 2-oxoglutarate = 3-phosphooxypyruvate + L-glutamate [RHEA:14329]
  4-(phosphooxy)-L-threonine + 2-oxoglutarate = (R)-3-hydroxy-2-oxo-4-phosphooxybutanoate + L-glutamate [RHEA:16573]
